Organism: Flavobacterium indicum GPTSA100-9 = DSM 17447. Proteins placed by automatic annotation (unreviewed entries).

Sub-pathway: spermidine from putrescine
Step 1 of 1: spermidine synthase (EC 2.5.1.16). Genes: speE (KQS_00840, H8XNQ0)
  S-adenosyl 3-(methylsulfanyl)propylamine + putrescine = S-methyl-5'-thioadenosine + spermidine + H(+) [RHEA:12721]

Pathway: spermidine biosynthesis (amine and polyamine biosynthesis) in Flavobacterium indicum GPTSA100-9 = DSM 17447.
